UMP biosynthesis via salvage pathway in Hortaea werneckii EXF-2000

Class: Pyrimidine metabolism. Proteins placed by automatic annotation (unreviewed entries).

Sub-pathway: UMP from uridine
Step 1 of 1: uridine/cytidine kinase (EC 2.7.1.48). Genes: BTJ68_14313 (A0A1Z5SPU2), BTJ68_03473 (A0A1Z5TK47)
  cytidine + ATP = CMP + ADP + H(+) [RHEA:24674]
  uridine + ATP = UMP + ADP + H(+) [RHEA:16825]
